Organism: Arabidopsis thaliana
Source: MapMan bin assignment (PLAZA 5.0)

Ubiquitin protein ligase (1):
SGR9

Protein factor (5):
- AT1G17400 (uncharacterized protein)
- AT1G19115 (uncharacterized protein)
- AT1G72490 (uncharacterized protein)
- AT3G27025 (uncharacterized protein)
- AT5G14090 (regulator of nonsense transcript protein)

Regulatory protein factor (2):
- AT5G42140 (Regulator of chromosome condensation (RCC1) family with FYVE zinc finger domain-containing protein)
- PRAF1 (Regulator of chromosome condensation (RCC1) family with FYVE zinc finger domain-containing protein)

Transcription factor (1):
- SHR (GRAS family transcription factor)

Transcription factor (1):
- SCR (GRAS family transcription factor)

Ubiquitin protein ligase (4):
AT5G49665 EDA40 WAVH1 WAVH2

Protein factor (3):
ARL1, ARG1, ARL2

MapMan bin: External stimuli response > gravity > sensing and signalling
Identifier: 26.3.1
Parent bin: External stimuli response > gravity
Child terms with annotated genes: External stimuli response > gravity > sensing and signalling > ubiquitin protein ligase (SGR9) (1); External stimuli response > gravity > sensing and signalling > signalling protein factor (LAZY) (5); External stimuli response > gravity > sensing and signalling > regulatory protein factor (RLD) (2); External stimuli response > gravity > sensing and signalling > transcription factor (SHR) (1); External stimuli response > gravity > sensing and signalling > transcription factor (SCR) (1); External stimuli response > gravity > sensing and signalling > ubiquitin protein ligase (WAV3) (4); External stimuli response > gravity > sensing and signalling > signalling protein factor (ARG1) (3)
